A KEGG organism pathway
Organism: Tauraco erythrolophus (red-crested turaco) (Eukaryotes > Animals > Birds > other Neoaves)
Genes are placed on KEGG's reference pathway by orthology. The organism may not use every step.
Only part of this genome's gene assignments is listed here.

Interactions and regulation (reference wiring, genes placed by orthology)
The complex of IGF1R + INS activates IRS1/IRS4.
The complex of IGF1R + INS indirectly activates HRAS group (HRAS, KRAS, NRAS, MRAS, RRAS2).
IRS1/IRS4 activates PIK3CA group (PIK3CA, PIK3CB, PIK3CD, PIK3R2, PIK3R1, PIK3R3).
PIK3CA group activates Phosphatidylinositol-3,4,5-trisphosphate by phosphorylation.
Phosphatidylinositol-3,4,5-trisphosphate activates PDPK1.
PDPK1 activates AKT1/AKT3 by phosphorylation.
AKT1/AKT3 inhibits the complex of TSC2 + TSC1 by phosphorylation.
The complex of TSC2 + TSC1 inhibits RHEB.
RHEB activates the complex of DEPTOR/104374833 [DEPTOR] + MTOR + MLST8.
The complex of DEPTOR/104374833 [DEPTOR] + MTOR + MLST8 activates IGBP1 and RPS6KB1.
The complex of DEPTOR/104374833 [DEPTOR] + MTOR + MLST8 inhibits ULK1/ULK2 and ATG13 by phosphorylation.
RPS6KB1 indirectly inhibits IRS1/IRS4.
IGBP1 activates PPP2CB/PPP2CA.
PPP2CB/PPP2CA inhibits ULK1/ULK2 by dephosphorylation.
ULK1/ULK2 activates ATG2B, RB1CC1, ATG13, BECN1, AMBRA1 and SMCR8 by phosphorylation.
ULK1/ULK2 activates ATG14.
ULK1/ULK2 binds ATG101.
ATG13 activates ATG9A, ATG14 and VMP1.
ATG13 binds RB1CC1 and ATG101.
RB1CC1 activates ATG16L1.
VMP1 activates BECN1.
BECN1 activates NRBF2.
ATG14 activates NRBF2.
ATG14 binds BECN1.
ATG2B binds WIPI1/WIPI2/WDR45B.
WIPI1/WIPI2/WDR45B activates ATG16L1.
AMBRA1 activates BECN1 by phosphorylation.
AMBRA1 activates TRAF6.
TRAF6 activates ULK1/ULK2 by ubiquitination.
HRAS group indirectly activates PDPK1.
HRAS group activates RAF1.
RAF1 activates MAP2K1/MAP2K2 by phosphorylation.
MAP2K1/MAP2K2 activates MAPK1 by phosphorylation.
MAPK1 activates the complex of TSC2 + TSC1 by phosphorylation.
PTEN inhibits Phosphatidylinositol-3,4,5-trisphosphate by dephosphorylation.
DEPTOR/104374833 [DEPTOR] inhibits MTOR.
The complex of TBK1 + TANK activates SMCR8 by phosphorylation.
The complex of C9orf72 + WDR41 + SMCR8 activates RAB8A/RAB39B/104378967 [RAB39B].
RAB8A/RAB39B/104378967 [RAB39B] binds GDP.
RAB8A/RAB39B/104378967 [RAB39B] binds GTP.
RAB8A/RAB39B/104378967 [RAB39B] activates SQSTM1.
RAB1A activates C9orf72.
C9orf72 binds ULK1/ULK2, ATG13 and RB1CC1.
HIF1A indirectly activates BNIP3.
BNIP3 inhibits RHEB and the complex of BCL2 + BCL2L1.
The complex of BCL2 + BCL2L1 inhibits BECN1.
PRKCD activates MAPK9/MAPK10/MAPK8.
MAPK9/MAPK10/MAPK8 inhibits the complex of BCL2 + BCL2L1 by phosphorylation.
The complex of 104374783 [RRAGA_B] + RRAGD/RRAGC activates the complex of DEPTOR/104374833 [DEPTOR] + MTOR + MLST8.
MLST8 binds MTOR.
STK11 activates PRKAA2/PRKAA1 by phosphorylation.
PRKAA2/PRKAA1 activates the complex of TSC2 + TSC1 by phosphorylation.
CAMKK2 activates PRKAA2/PRKAA1 by phosphorylation.
MAP3K7 activates PRKAA2/PRKAA1 by phosphorylation.
PRKACB inhibits PRKAA2/PRKAA1, ULK1/ULK2, ATG13 and GABARAPL1 group (GABARAPL1, GABARAPL2, MAP1LC3A, MAP1LC3B, MAP1LC3C, 104378710 [MAP1LC]) by phosphorylation.
ITPR1 inhibits BECN1.
STX17 activates ATG14.
SUPT20H activates ATG9A.
SH3GLB1 activates ATG9A.
ERN1 indirectly activates MAPK9/MAPK10/MAPK8.
EIF2AK3 phosphorylates EIF2S1.
EIF2AK4 phosphorylates EIF2S1.
DAPK1/DAPK3/DAPK2 activates BECN1 by phosphorylation.
HMGB1 activates BECN1.
MTMR4/MTMR3 inhibits 1-Phosphatidyl-1D-myo-inositol 3-phosphate by dephosphorylation.
1-Phosphatidyl-1D-myo-inositol 3-phosphate activates WIPI1/WIPI2/WDR45B and ZFYVE1.
MTMR14 inhibits 1-Phosphatidyl-1D-myo-inositol 3-phosphate by dephosphorylation.
ATG7 activates GABARAPL1 group.
ATG16L1 binds ATG5.
RAB33B activates ATG16L1.
The complex of ATG5 + ATG16L1 activates ATG3.
The complex of ATG5 + ATG16L1 indirectly activates GABARAPL1 group.
ATG3 activates GABARAPL1 group.
PRKCQ indirectly activates GABARAPL1 group.
ATG4C/ATG4B/ATG4A activates GABARAPL1 group.
CFLAR inhibits ATG3.
Phosphatidylethanolamine binds GABARAPL1 group.
GABARAPL1 group binds SQSTM1 group (SQSTM1, NBR1, OPTN, CALCOCO2, TAX1BP1, WDFY3).
SQSTM1 group binds RPS27A/UBB/UBC.
STX17 binds SNAP29.
YKT6 binds SNAP29.
SNAP29 binds STX7.
GABARAPL1 group binds EPG5, PLEKHM1, VPS11 group (VPS11, VPS18, VPS33A, VPS39, VPS41), BIRC6 and GORASP2/GORASP1.
EPG5 binds RAB7A/RAB7B.
GORASP2/GORASP1 binds LAMP2/LAMP1.
VPS11 group binds RAB7A/RAB7B.
PLEKHM1 binds RAB7A/RAB7B.

Genes
PIK3CA (104375641): phosphatidylinositol 4,5-bisphosphate 3-kinase catalytic subunit alpha isoform [K00922; EC 2.7.1.153]
PIK3CB (104376303): phosphatidylinositol 4,5-bisphosphate 3-kinase catalytic subunit beta isoform [K00922; EC 2.7.1.153]
PIK3CD (104380380): LOW QUALITY PROTEIN: phosphatidylinositol 4,5-bisphosphate 3-kinase catalytic subunit delta isoform [K00922; EC 2.7.1.153]
PTEN (104370999): phosphatidylinositol 3,4,5-trisphosphate 3-phosphatase and dual-specificity protein phosphatase PTEN [K01110; EC 3.1.3.16, 3.1.3.48, 3.1.3.67]
CTSB (104380897): cathepsin B [K01363; EC 3.4.22.1]
104374993: cathepsin K-like [K01365; EC 3.4.22.15]
CTSL (104380738): cathepsin L1 [K01365; EC 3.4.22.15]
CTSD (104381609): cathepsin D [K01379; EC 3.4.23.5]
BCL2 (104384091): apoptosis regulator Bcl-2 [K02161]
PIK3R2 (104372178): phosphatidylinositol 3-kinase regulatory subunit beta-like [K02649]
PIK3R1 (104374535): phosphatidylinositol 3-kinase regulatory subunit alpha isoform X1 [K02649]
PIK3R3 (104382213): phosphatidylinositol 3-kinase regulatory subunit gamma [K02649]
HRAS (104373936): GTPase HRas [K02833]
RPS27A (104373971): ubiquitin-40S ribosomal protein S27a [K02977]
TRAF6 (104382441): TNF receptor-associated factor 6 [K03175; EC 2.3.2.27]
EIF2S1 (104372030): eukaryotic translation initiation factor 2 subunit 1 [K03237]
PRKACB (104370618): cAMP-dependent protein kinase catalytic subunit beta isoform X1 [K04345; EC 2.7.11.11]
RAF1 (104377130): RAF proto-oncogene serine/threonine-protein kinase [K04366; EC 2.7.11.1]
MAP2K1 (104376605): LOW QUALITY PROTEIN: dual specificity mitogen-activated protein kinase kinase 1 [K04368; EC 2.7.12.2]
MAP2K2 (104376146): LOW QUALITY PROTEIN: dual specificity mitogen-activated protein kinase kinase 2-like [K04369; EC 2.7.12.2]
MAPK1 (104379055): LOW QUALITY PROTEIN: mitogen-activated protein kinase 1-like [K04371; EC 2.7.11.24]
PPP2CB (104371019): serine/threonine-protein phosphatase 2A catalytic subunit beta isoform [K04382; EC 3.1.3.16]
PPP2CA (104373268): serine/threonine-protein phosphatase 2A catalytic subunit beta isoform-like [K04382; EC 3.1.3.16]
MAP3K7 (104383588): mitogen-activated protein kinase kinase kinase 7 isoform X1 [K04427; EC 2.7.11.25]
MAPK9 (104377774): LOW QUALITY PROTEIN: mitogen-activated protein kinase 9 [K04440; EC 2.7.11.24]
MAPK10 (104379231): mitogen-activated protein kinase 10-like [K04440; EC 2.7.11.24]
MAPK8 (104379494): mitogen-activated protein kinase 8 isoform X1 [K04440; EC 2.7.11.24]
AKT1 (104374433): RAC-alpha serine/threonine-protein kinase isoform X1 [K04456; EC 2.7.11.1]
AKT3 (104380196): RAC-gamma serine/threonine-protein kinase isoform X1 [K04456; EC 2.7.11.1]
INS (104379612): insulin [K04526]
BCL2L1 (104377586): LOW QUALITY PROTEIN: bcl-2-like protein 1 [K04570]
RPS6KB1 (104370270): ribosomal protein S6 kinase beta-1 isoform X1 [K04688; EC 2.7.11.1]
CFLAR (104372721): CASP8 and FADD-like apoptosis regulator [K04724]
ITPR1 (104377352): inositol 1,4,5-trisphosphate receptor type 1 isoform X1 [K04958]
IGF1R (104375651): insulin-like growth factor 1 receptor [K05087; EC 2.7.10.1]
TBK1 (104381288): serine/threonine-protein kinase TBK1 [K05410; EC 2.7.11.10]
PRKCD (104374033): protein kinase C delta type isoform X1 [K06068; EC 2.7.11.13]
PDPK1 (104370151): 3-phosphoinositide-dependent protein kinase 1 [K06276; EC 2.7.11.1]
LAMP2 (104373059): lysosome-associated membrane glycoprotein 2 [K06528]
LAMP1 (104381522): lysosome-associated membrane glycoprotein 1 [K06528]
IRS4 (104380608): insulin receptor substrate 2 [K07187]
PRKAA2 (104378358): LOW QUALITY PROTEIN: 5'-AMP-activated protein kinase catalytic subunit alpha-2 [K07198; EC 2.7.11.31]
PRKAA1 (104379375): 5'-AMP-activated protein kinase catalytic subunit alpha-1 [K07198; EC 2.7.11.31]
MTOR (104376584): serine/threonine-protein kinase mTOR [K07203; EC 2.7.11.1]
TSC1 (104382932): tuberous sclerosis 1 [K07206]
TSC2 (104374782): tuberous sclerosis 2 [K07207]
RHEB (104378060): Ras homolog enriched in brain [K07208]
STK11 (104378718): serine/threonine-protein kinase STK11 [K07298; EC 2.7.11.1]
CAMKK2 (104383395): calcium/calmodulin-dependent protein kinase kinase 2 [K07359; EC 2.7.11.17]
KRAS (104373851): GTPase KRas isoform X1 [K07827]
NRAS (104381249): GTPase NRas [K07828]
RRAS2 (104377066): ras-related protein R-Ras2 [K07830]
MRAS (104375146): Ras-related protein M-Ras [K07831]
RAB1A (104379247): ras-related protein Rab-1A [K07874]
RAB7A (104382980): ras-related protein Rab-7a [K07897; EC 3.6.5.2]
RAB7B (104377192): ras-related protein Rab-7b [K07898]
RAB8A (104376120): ras-related protein Rab-8A [K07901]
RAB33B (104371804): ras-related protein Rab-33B [K07920]
104378967: ras-related protein Rab-39A-like [K07925]
RAB39B (104380750): ras-related protein Rab-39B-like [K07925]
MLST8 (104369780): target of rapamycin complex subunit LST8 [K08266]
HIF1A (104378339): hypoxia-inducible factor 1-alpha [K08268]
ULK2 (104384692): serine/threonine-protein kinase ULK2 [K08269; EC 2.7.11.1]
ATG13 (104375881): autophagy-related protein 13 isoform X1 [K08331]
PIK3R4 (104373216): phosphoinositide 3-kinase regulatory subunit 4 [K08333; EC 2.7.11.1]
BECN1 (104370745): beclin-1 [K08334]
ATG7 (104380614): ubiquitin-like modifier-activating enzyme ATG7 [K08337]
ATG5 (104378065): autophagy protein 5 [K08339]
GABARAPL1 (104377886): gamma-aminobutyric acid receptor-associated protein-like 1 [K08341]
GABARAPL2 (104380191): gamma-aminobutyric acid receptor-associated protein-like 2 [K08341]
ATG4C (104370309): cysteine protease ATG4C [K08342; EC 3.4.22.-]
ATG4B (104370523): cysteine protease ATG4B [K08342; EC 3.4.22.-]
ATG4A (104375878): cysteine protease ATG4A [K08342; EC 3.4.22.-]
ATG3 (104374892): ubiquitin-like-conjugating enzyme ATG3 [K08343]
STX7 (104382764): syntaxin-7 [K08488]
STX17 (104383314): syntaxin-17 [K08491]
SNAP29 (104370022): synaptosomal-associated protein 29 [K08509]
YKT6 (104384480): synaptobrevin homolog YKT6 [K08516]
UBB (104371576): polyubiquitin-B isoform X1 [K08770]
UBC (104382218): polyubiquitin-like [K08770]
DAPK1 (104373770): death-associated protein kinase 1 [K08803; EC 2.7.11.1]
DAPK3 (104378979): death-associated protein kinase 3 [K08803; EC 2.7.11.1]
DAPK2 (104382319): death-associated protein kinase 2 isoform X1 [K08803; EC 2.7.11.1]
ERN1 (104374254): serine/threonine-protein kinase/endoribonuclease IRE1 [K08852; EC 2.7.11.1, 3.1.26.-]
EIF2AK3 (104381011): eukaryotic translation initiation factor 2-alpha kinase 3 [K08860; EC 2.7.11.1]
MAP1LC3A (104376815): microtubule-associated proteins 1A\/1B light chain 3A-like [K10435]
MAP1LC3B (104377425): microtubule-associated proteins 1A\/1B light chain 3B [K10435]
104378710: microtubule-associated proteins 1A\/1B light chain 3C-like [K10435]
MAP1LC3C (104380635): microtubule-associated proteins 1A\/1B light chain 3C [K10435]
BIRC6 (104379539): baculoviral IAP repeat-containing protein 6 [K10586; EC 2.3.2.23]
HMGB1 (104380649): high mobility group protein B1 [K10802]
SH3GLB1 (104383268): endophilin-B1 [K11248]
TANK (104382118): TRAF family member-associated NF-kappa-B activator [K12650]
SQSTM1 (104375436): sequestosome-1 isoform X1 [K14381]
BNIP3 (104384029): BCL2/adenovirus E1B 19 kDa protein-interacting protein 3 [K15464]
IRS1 (104369678): insulin receptor substrate 1 [K16172]
104374783: Ras-related GTP-binding protein A/B [K16185]
RRAGD (104372317): Ras-related GTP-binding protein C/D [K16186]
RRAGC (104382035): Ras-related GTP-binding protein C/D [K16186]
EIF2AK4 (104377057): LOW QUALITY PROTEIN: eukaryotic translation initiation factor 2-alpha kinase 4 [K16196; EC 2.7.11.1]
RB1CC1 (104382762): RB1-inducible coiled-coil protein 1 [K17589]
ZFYVE1 (104376919): zinc finger FYVE domain-containing protein 1 isoform X1 [K17603]
IGBP1 (104371850): immunoglobulin-binding protein 1 [K17606]
ATG10 (104379991): ubiquitin-like-conjugating enzyme ATG10 [K17888]
ATG14 (104381421): beclin 1-associated autophagy-related key regulator [K17889]
ATG16L1 (104370143): autophagy-related protein 16-1 isoform X1 [K17890]
ATG2B (104374185): autophagy-related protein 2 homolog B [K17906]
ATG9A (104375047): autophagy-related protein 9A [K17907]
WIPI1 (104370220): WD repeat domain phosphoinositide-interacting protein 1 [K17908]
WIPI2 (104370397): WD repeat domain phosphoinositide-interacting protein 2 [K17908]
AMBRA1 (104381684): activating molecule in BECN1-regulated autophagy protein 1 [K17985]
NBR1 (104373075): LOW QUALITY PROTEIN: next to BRCA1 gene 1 protein [K17987]
PRKCQ (104380549): protein kinase C theta type-like [K18052; EC 2.7.11.13]
MTMR4 (104371880): myotubularin-related protein 4 [K18082; EC 3.1.3.48, 3.1.3.64, 3.1.3.95]
MTMR3 (104380253): myotubularin-related protein 3 [K18082; EC 3.1.3.48, 3.1.3.64, 3.1.3.95]
MTMR14 (104373539): myotubularin-related protein 14 [K18086; EC 3.1.3.64, 3.1.3.95]
RUBCN (104383725): run domain Beclin-1 interacting and cysteine-rich containing protein [K19330]
ATG101 (104370882): autophagy-related protein 101 [K19730]
OPTN (104382877): optineurin [K19946]
VPS11 (104369690): vacuolar protein sorting-associated protein 11 homolog [K20179]
VPS18 (104380877): vacuolar protein sorting-associated protein 18 homolog [K20181]
VPS33A (104372843): vacuolar protein sorting-associated protein 33A [K20182]
VPS39 (104375116): vam6\/Vps39-like protein [K20183]
VPS41 (104380561): vacuolar protein sorting-associated protein 41 homolog [K20184]
DEPTOR (104374541): DEP domain-containing mTOR-interacting protein [K20402]
104374833: DEP domain-containing mTOR-interacting protein-like [K20402]
SUPT20H (104384287): transcription factor SPT20 homolog isoform X1 [K21245]
NRBF2 (104374326): nuclear receptor-binding factor 2 [K21246]
VMP1 (104376352): vacuole membrane protein 1 [K21248]
TAX1BP1 (104372543): tax1-binding protein 1 isoform X1 [K21347]
CALCOCO2 (104377414): calcium-binding and coiled-coil domain-containing protein 2 [K21348]
ULK1 (104373071): serine/threonine-protein kinase ULK1 [K21357; EC 2.7.11.1]
WDFY3 (104376695): LOW QUALITY PROTEIN: WD repeat and FYVE domain-containing protein 3 [K22262]
WDR45B (104381936): WD repeat domain phosphoinositide-interacting protein 3 [K22991]
PLEKHM1 (104381207): pleckstrin homology domain-containing family M member 1 [K23282]
C9orf72 (104369779): protein C9orf72 homolog [K23609]
WDR41 (104374427): WD repeat-containing protein 41-like [K23610]
SMCR8 (104379665): smith-Magenis syndrome chromosomal region candidate gene 8 protein [K23611]
EPG5 (104373961): ectopic P granules protein 5 homolog [K23883]
GORASP2 (104370152): Golgi reassembly-stacking protein [K26797]
GORASP1 (104370767): Golgi reassembly-stacking protein [K26797]

This pathway is Autophagy - animal - Tauraco erythrolophus (red-crested turaco).
KEGG pathway teo04140
Class: Cellular Processes > Transport and catabolism
